A KEGG organism pathway
Organism: Rhizobium ruizarguesonis (Prokaryotes > Bacteria > Alphaproteobacteria > Rhizobium)
Genes are placed on KEGG's reference pathway by orthology. The organism may not use every step.

[Reaction sequence 1]
Step 1: Acetyl-CoA + Oxaloacetate <=> Citrate. Citrate + CoA <=> Acetyl-CoA + H2O + Oxaloacetate (R00351, EC 2.3.3.1). Catalysed by citrate synthase: gltA (J3P73_11475), J3P73_12735, J3P73_12740.
Step 2: Citrate <=> Isocitrate. Citrate <=> cis-Aconitate + H2O (R01325, EC 4.2.1.3). Catalysed by aconitate hydratase: acnA (J3P73_23430). Then: Isocitrate <=> cis-Aconitate + H2O (R01900, EC 4.2.1.3). Catalysed by aconitate hydratase: acnA. Alternatively: Citrate <=> Isocitrate (R01324, EC 4.2.1.3). Catalysed by aconitate hydratase: acnA.
Step 3: Isocitrate => 2-Oxoglutarate. Isocitrate + NADP+ <=> Oxalosuccinate + NADPH + H+ (R01899, EC 1.1.1.42). Catalysed by isocitrate dehydrogenase: J3P73_13420, J3P73_35190. Then: Oxalosuccinate <=> 2-Oxoglutarate + CO2 (R00268, EC 1.1.1.42). Catalysed by isocitrate dehydrogenase: J3P73_13420, J3P73_35190. Alternatively: Isocitrate + NADP+ <=> 2-Oxoglutarate + CO2 + NADPH + H+ (R00267, EC 1.1.1.42). Catalysed by isocitrate dehydrogenase: J3P73_13420, J3P73_35190.
Step 4: 2-Oxoglutarate + Enzyme N6-(lipoyl)lysine => [Dihydrolipoyllysine-residue succinyltransferase] S-succinyldihydrolipoyllysine. 2-Oxoglutarate + Thiamin diphosphate <=> 3-Carboxy-1-hydroxypropyl-ThPP + CO2 (R00621, EC 1.2.4.2). Catalysed by 2-oxoglutarate dehydrogenase E1 component: J3P73_22955. Then: 3-Carboxy-1-hydroxypropyl-ThPP + Enzyme N6-(lipoyl)lysine <=> [Dihydrolipoyllysine-residue succinyltransferase] S-succinyldihydrolipoyllysine + Thiamin diphosphate (R03316, EC 1.2.4.2). Catalysed by 2-oxoglutarate dehydrogenase E1 component: J3P73_22955. Alternatively: 2-Oxoglutarate + Enzyme N6-(lipoyl)lysine <=> [Dihydrolipoyllysine-residue succinyltransferase] S-succinyldihydrolipoyllysine + CO2 (R01700, EC 1.2.4.2). Catalysed by 2-oxoglutarate dehydrogenase E1 component: J3P73_22955.
Step 5: [Dihydrolipoyllysine-residue succinyltransferase] S-succinyldihydrolipoyllysine <=> Succinyl-CoA + Enzyme N6-(dihydrolipoyl)lysine. Succinyl-CoA + Enzyme N6-(dihydrolipoyl)lysine <=> CoA + [Dihydrolipoyllysine-residue succinyltransferase] S-succinyldihydrolipoyllysine (R02570, EC 2.3.1.61). Catalysed by 2-oxoglutarate dehydrogenase E2 component (dihydrolipoamide succinyltransferase): odhB (J3P73_22945).
Step 6: Enzyme N6-(dihydrolipoyl)lysine <=> Enzyme N6-(lipoyl)lysine. Enzyme N6-(dihydrolipoyl)lysine + NAD+ <=> Enzyme N6-(lipoyl)lysine + NADH + H+ (R07618, EC 1.8.1.4). Catalysed by dihydrolipoyl dehydrogenase: lpdA (J3P73_11535), J3P73_22925, lpdA (J3P73_32155).
Step 7: Succinyl-CoA <=> Succinate. ATP + Succinate + CoA <=> ADP + Orthophosphate + Succinyl-CoA (R00405, EC 6.2.1.5). Catalysed by succinyl-CoA synthetase alpha subunit: sucD (J3P73_22960); succinyl-CoA synthetase beta subunit: sucC (J3P73_22970).
Step 8: Succinate <=> Fumarate. Quinone + Succinate <=> Hydroquinone + Fumarate (R02164, EC 1.3.5.1). Catalysed by succinate dehydrogenase flavoprotein subunit: J3P73_22995; succinate dehydrogenase iron-sulfur subunit: J3P73_22990; succinate dehydrogenase cytochrome b subunit: sdhC (J3P73_23005); succinate dehydrogenase membrane anchor subunit: sdhD (J3P73_23000).
Step 9: Fumarate <=> (S)-Malate. (S)-Malate <=> Fumarate + H2O (R01082, EC 4.2.1.2). Catalysed by fumarate hydratase, class I: J3P73_13760; fumarate hydratase, class II: fumC (J3P73_13750).
Step 10: (S)-Malate <=> Oxaloacetate. (S)-Malate + NAD+ <=> Oxaloacetate + NADH + H+ (R00342, EC 1.1.1.37). Catalysed by malate dehydrogenase: mdh (J3P73_22975).

[Reaction sequence 2]
Step 1: Pyruvate + Thiamin diphosphate => 2-(alpha-Hydroxyethyl)thiamine diphosphate. Pyruvate + Thiamin diphosphate <=> 2-(alpha-Hydroxyethyl)thiamine diphosphate + CO2 (R00014, EC 1.2.4.1). Catalysed by pyruvate dehydrogenase E1 component subunit alpha: pdhA (J3P73_11510); pyruvate dehydrogenase E1 component subunit beta: J3P73_11515.
Step 2: 2-(alpha-Hydroxyethyl)thiamine diphosphate + Enzyme N6-(lipoyl)lysine <=> [Dihydrolipoyllysine-residue acetyltransferase] S-acetyldihydrolipoyllysine + Thiamin diphosphate (R03270, EC 1.2.4.1). Catalysed by pyruvate dehydrogenase E1 component subunit alpha: pdhA; pyruvate dehydrogenase E1 component subunit beta: J3P73_11515.
Step 3: [Dihydrolipoyllysine-residue acetyltransferase] S-acetyldihydrolipoyllysine <=> Acetyl-CoA + Enzyme N6-(dihydrolipoyl)lysine. Acetyl-CoA + Enzyme N6-(dihydrolipoyl)lysine <=> CoA + [Dihydrolipoyllysine-residue acetyltransferase] S-acetyldihydrolipoyllysine (R02569, EC 2.3.1.12). Catalysed by pyruvate dehydrogenase E2 component (dihydrolipoyllysine-residue acetyltransferase): J3P73_11520.
- Alternative to steps 1-3: Pyruvate => Acetyl-CoA. Pyruvate + CoA + NAD+ <=> Acetyl-CoA + CO2 + NADH + H+ (R00209, EC 1.2.1.104). Catalysed by pyruvate dehydrogenase E1 component subunit alpha: pdhA; pyruvate dehydrogenase E1 component subunit beta: J3P73_11515; dihydrolipoyl dehydrogenase: lpdA, J3P73_22925; pyruvate dehydrogenase E2 component (dihydrolipoyllysine-residue acetyltransferase): J3P73_11520.
Step 4: Enzyme N6-(dihydrolipoyl)lysine <=> Enzyme N6-(lipoyl)lysine. Reaction R07618 (lpdA, J3P73_22925), as in step 6 of reaction sequence 1.

[Further reactions]
- Oxaloacetate => Phosphoenolpyruvate. ATP + Oxaloacetate <=> ADP + Phosphoenolpyruvate + CO2 (R00341, EC 4.1.1.49). Catalysed by phosphoenolpyruvate carboxykinase (ATP): J3P73_00190.
- Pyruvate => Oxaloacetate. ATP + Pyruvate + HCO3- <=> ADP + Orthophosphate + Oxaloacetate (R00344, EC 6.4.1.1). Catalysed by pyruvate carboxylase: pyc (J3P73_23955).

[Compounds on the reference map, across all species]
Pyruvate; Acetyl-CoA; 2-Oxoglutarate; Oxaloacetate; Succinate; Thiamin diphosphate; Phosphoenolpyruvate; Succinyl-CoA; Fumarate; (S)-Malate; Citrate; Isocitrate; cis-Aconitate; 2-(alpha-Hydroxyethyl)thiamine diphosphate; Oxalosuccinate; 3-Carboxy-1-hydroxypropyl-ThPP; Enzyme N6-(lipoyl)lysine; Enzyme N6-(dihydrolipoyl)lysine; [Dihydrolipoyllysine-residue succinyltransferase] S-succinyldihydrolipoyllysine; [Dihydrolipoyllysine-residue acetyltransferase] S-acetyldihydrolipoyllysine

This pathway is Citrate cycle (TCA cycle) - Rhizobium ruizarguesonis.
KEGG pathway rrg00020
Class: Metabolism > Carbohydrate metabolism

The citrate cycle (TCA cycle, Krebs cycle) is an important aerobic pathway for the final steps of the oxidation of carbohydrates and fatty acids. The cycle starts with acetyl-CoA, the activated form of acetate, derived from glycolysis and pyruvate oxidation for carbohydrates and from beta oxidation of fatty acids. The two-carbon acetyl group in acetyl-CoA is transferred to the four-carbon compound of oxaloacetate to form the six-carbon compound of citrate. In a series of reactions two carbons in citrate are oxidized to CO2 and the reaction pathway supplies NADH for use in the oxidative phosphorylation and other metabolic processes. The pathway also supplies important precursor metabolites including 2-oxoglutarate. At the end of the cycle the remaining four-carbon part is transformed back to oxaloacetate. According to the genome sequence data, many organisms seem to lack genes for the full cycle, but contain genes for specific segments.

[Modules complete in this genome]
- Citrate cycle, first carbon oxidation, oxaloacetate => 2-oxoglutarate (M00010)
- Citrate cycle, second carbon oxidation, 2-oxoglutarate => oxaloacetate (M00011)
- Citrate cycle (TCA cycle, Krebs cycle) (M00009)
- Pyruvate oxidation, pyruvate => acetyl-CoA (M00307)

[Related pathways]
- Glycolysis / Gluconeogenesis; Ascorbate and aldarate metabolism; Fatty acid biosynthesis; Fatty acid degradation; Oxidative phosphorylation; Arginine biosynthesis; Alanine, aspartate and glutamate metabolism; Valine, leucine and isoleucine degradation; Tyrosine metabolism; D-Amino acid metabolism; Glyoxylate and dicarboxylate metabolism
